Organism: Dinothrombium tinctorium. Proteins placed by automatic annotation (unreviewed entries).

Sub-pathway: UDP-alpha-D-glucuronate from UDP-alpha-D-glucose
Step 1 of 1: UDP-glucose 6-dehydrogenase (EC 1.1.1.22). Genes: B4U79_12749 (A0A443RIS3)
  UDP-alpha-D-glucose + 2 NAD(+) + H2O = UDP-alpha-D-glucuronate + 2 NADH + 3 H(+) [RHEA:23596]

Pathway: UDP-alpha-D-glucuronate biosynthesis (nucleotide-sugar biosynthesis) in Dinothrombium tinctorium.
